7,8-dihydroneopterin triphosphate biosynthesis in Gomphillus americanus

Class: Cofactor biosynthesis. Proteins placed by automatic annotation (unreviewed entries).

Other members. Genes: GOMPHAMPRED_007426 (A0A8H3I1K2)
